A KEGG organism pathway
Organism: Anolis sagrei ordinatus (Brown anole) (Eukaryotes > Animals > Reptiles > Squamata)
Projected from a reference pathway through KEGG orthologs, so not all of it need apply to this organism.

## Reactions
* 1D-myo-Inositol 3-phosphate => myo-Inositol. 1D-myo-Inositol 3-phosphate + H2O <=> myo-Inositol + Orthophosphate (R01187, EC 3.1.3.25). Catalysed by myo-inositol-1(or 4)-monophosphatase: IMPA2 (132774707), IMPA1 (132774946).
* myo-Inositol + CDP-diacylglycerol => 1-Phosphatidyl-D-myo-inositol. CDP-diacylglycerol + myo-Inositol <=> CMP + 1-Phosphatidyl-D-myo-inositol (R01802, EC 2.7.8.11). Catalysed by CDP-diacylglycerol--inositol 3-phosphatidyltransferase: CDIPT (132777803).
* 1-Phosphatidyl-D-myo-inositol => 1,2-Diacyl-sn-glycerol + Inositol 1-phosphate. 1-Phosphatidyl-D-myo-inositol + H2O <=> Inositol 1-phosphate + 1,2-Diacyl-sn-glycerol (R03332, EC 3.1.4.11). Catalysed by phosphatidylinositol phospholipase C, gamma-1: PLCG1 (132773206), 132775158; phosphatidylinositol phospholipase C, delta: PLCD4 (132773877), PLCD3 (132778333), PLCD1 (132779010); phosphatidylinositol phospholipase C, beta: 132764411, PLCB2 (132765970), PLCB1 (132781449), PLCB4 (132781466); phosphatidylinositol phospholipase C, gamma-2: PLCG2 (132783040); phosphatidylinositol phospholipase C, epsilon: PLCE1 (132771096); phosphatidylinositol phospholipase C, zeta: PLCZ1 (132775662), 132775663.
* Inositol 1-phosphate => myo-Inositol. Inositol 1-phosphate + H2O <=> myo-Inositol + Orthophosphate (R01185, EC 3.1.3.25). Catalysed by myo-inositol-1(or 4)-monophosphatase: IMPA2, IMPA1.
* 1,2-Diacyl-sn-glycerol => Phosphatidate. ATP + 1,2-Diacyl-sn-glycerol <=> ADP + Phosphatidate (R02240, EC 2.7.1.107). Catalysed by diacylglycerol kinase (ATP): DGKK (132763210), DGKQ (132768107), DGKZ (132768190), DGKA (132768211), DGKE (132768259), DGKG (132770770), DGKD (132770801), DGKH (132771341), DGKI (132775817), DGKB (132778806).
* Phosphatidate => CDP-diacylglycerol. CTP + Phosphatidate <=> Diphosphate + CDP-diacylglycerol (R01799, EC 2.7.7.41). Catalysed by phosphatidate cytidylyltransferase: CDS1 (132777027), CDS2 (132782363).
* 1-Phosphatidyl-D-myo-inositol => 1-Phosphatidyl-1D-myo-inositol 4-phosphate. ATP + 1-Phosphatidyl-D-myo-inositol <=> ADP + 1-Phosphatidyl-1D-myo-inositol 4-phosphate (R03361, EC 2.7.1.67). Catalysed by phosphatidylinositol 4-kinase A: PI4KA (132781619); phosphatidylinositol 4-kinase type 2: PI4K2A (132770856), PI4K2B (132776338); phosphatidylinositol 4-kinase B: PI4KB (132764153).
* 1-Phosphatidyl-1D-myo-inositol 4-phosphate => 1-Phosphatidyl-D-myo-inositol 4,5-bisphosphate. ATP + 1-Phosphatidyl-1D-myo-inositol 4-phosphate <=> ADP + 1-Phosphatidyl-D-myo-inositol 4,5-bisphosphate (R03469, EC 2.7.1.68). Catalysed by 1-phosphatidylinositol-4-phosphate 5-kinase: PIP5K1A (132764149), PIP5K1B (132767370), PIP5K1C (132781133).
* 1-Phosphatidyl-D-myo-inositol 4,5-bisphosphate => D-myo-Inositol 1,4,5-trisphosphate + 1,2-Diacyl-sn-glycerol. 1-Phosphatidyl-D-myo-inositol 4,5-bisphosphate + H2O <=> D-myo-Inositol 1,4,5-trisphosphate + 1,2-Diacyl-sn-glycerol (R03435, EC 3.1.4.11). Catalysed by phosphatidylinositol phospholipase C, gamma-1: PLCG1, 132775158; phosphatidylinositol phospholipase C, delta: PLCD4, PLCD3, PLCD1; phosphatidylinositol phospholipase C, beta: 132764411, PLCB2, PLCB1, PLCB4; phosphatidylinositol phospholipase C, gamma-2: PLCG2; phosphatidylinositol phospholipase C, epsilon: PLCE1; phosphatidylinositol phospholipase C, zeta: PLCZ1, 132775663.
* D-myo-Inositol 1,4,5-trisphosphate => 1D-myo-Inositol 1,4-bisphosphate. D-myo-Inositol 1,4,5-trisphosphate + H2O <=> 1D-myo-Inositol 1,4-bisphosphate + Orthophosphate (R03394, EC 3.1.3.56). Catalysed by inositol polyphosphate 5-phosphatase INPP5A: INPP5A (132771069).
* 1D-myo-Inositol 1,4-bisphosphate => myo-Inositol 4-phosphate. 1D-myo-Inositol 1,3,4-trisphosphate + H2O <=> D-myo-Inositol 3,4-bisphosphate + Orthophosphate (R03427, EC 3.1.3.57). Catalysed by inositol polyphosphate 1-phosphatase: INPP1 (132768334).
* myo-Inositol 4-phosphate => myo-Inositol. myo-Inositol 4-phosphate + H2O <=> myo-Inositol + Orthophosphate (R01186, EC 3.1.3.25). Catalysed by myo-inositol-1(or 4)-monophosphatase: IMPA2, IMPA1.
* D-myo-Inositol 1,4,5-trisphosphate => 1D-myo-Inositol 1,3,4,5-tetrakisphosphate. ATP + D-myo-Inositol 1,4,5-trisphosphate <=> ADP + 1D-myo-Inositol 1,3,4,5-tetrakisphosphate (R03433, EC 2.7.1.127). Catalysed by 1D-myo-inositol-triphosphate 3-kinase: ITPKA (132766328), ITPKB (132776781), ITPKC (132780115).
* 1D-myo-Inositol 1,3,4,5-tetrakisphosphate => 1D-myo-Inositol 1,3,4-trisphosphate. 1D-myo-Inositol 1,3,4,5-tetrakisphosphate + H2O <=> 1D-myo-Inositol 1,3,4-trisphosphate + Orthophosphate (R03430, EC 3.1.3.56). Catalysed by inositol polyphosphate 5-phosphatase INPP5A: INPP5A.
* 1D-myo-Inositol 1,3,4-trisphosphate => D-myo-Inositol 3,4-bisphosphate. 1D-myo-Inositol 1,4-bisphosphate + H2O <=> myo-Inositol 4-phosphate + Orthophosphate (R03393, EC 3.1.3.57). Catalysed by inositol polyphosphate 1-phosphatase: INPP1.
* 1D-myo-Inositol 1,3,4-trisphosphate => 1D-myo-Inositol 1,3,4,6-tetrakisphosphate. ATP + 1D-myo-Inositol 1,3,4-trisphosphate <=> ADP + 1D-myo-Inositol 1,3,4,6-tetrakisphosphate (R03429, EC 2.7.1.159). Catalysed by inositol-1,3,4-trisphosphate 5/6-kinase / inositol-tetrakisphosphate 1-kinase: ITPK1 (132763091).
* 1D-myo-Inositol 1,3,4,6-tetrakisphosphate => 1D-myo-Inositol 1,3,4,5,6-pentakisphosphate. ATP + 1D-myo-Inositol 1,3,4,6-tetrakisphosphate <=> ADP + 1D-myo-Inositol 1,3,4,5,6-pentakisphosphate (R03478, EC 2.7.1.140). Catalysed by inositol-polyphosphate multikinase: IPMK (132771135).
* 1D-myo-Inositol 1,3,4,5,6-pentakisphosphate => Phytic acid. Phytic acid + ADP <=> 1D-myo-Inositol 1,3,4,5,6-pentakisphosphate + ATP (R05202, EC 2.7.1.158). Catalysed by inositol-pentakisphosphate 2-kinase: IPPK (132769210).
* Phytic acid => 1-Diphosinositol pentakisphosphate. ATP + Phytic acid <=> ADP + 1-Diphosinositol pentakisphosphate (R05799, EC 2.7.4.24). Catalysed by inositol-hexakisphosphate/diphosphoinositol-pentakisphosphate 1-kinase: PPIP5K1 (132762470), PPIP5K2 (132767180).
* 1-Diphosinositol pentakisphosphate => 1D-myo-Inositol 1,5-bis(diphosphate) 2,3,4,6-tetrakisphosphate. ATP + 1-Diphosinositol pentakisphosphate <=> ADP + 1D-myo-Inositol 1,5-bis(diphosphate) 2,3,4,6-tetrakisphosphate (R10548, EC 2.7.4.21). Catalysed by inositol-hexakisphosphate 5-kinase: IP6K1 (132769086), IP6K2 (132769301), IP6K3 (132772658).
* Phytic acid => 5-PP-InsP5. ATP + Phytic acid <=> ADP + 5-PP-InsP5 (R09087, EC 2.7.4.21). Catalysed by inositol-hexakisphosphate 5-kinase: IP6K1, IP6K2, IP6K3.
* 5-PP-InsP5 => 1D-myo-Inositol 1,5-bis(diphosphate) 2,3,4,6-tetrakisphosphate. ATP + 5-PP-InsP5 <=> ADP + 1D-myo-Inositol 1,5-bis(diphosphate) 2,3,4,6-tetrakisphosphate (R08964, EC 2.7.4.24). Catalysed by inositol-hexakisphosphate/diphosphoinositol-pentakisphosphate 1-kinase: PPIP5K1, PPIP5K2.
* 1D-myo-Inositol 1,3,4-trisphosphate => D-myo-Inositol 1,3-bisphosphate. 1D-myo-Inositol 1,3,4-trisphosphate + H2O <=> D-myo-Inositol 1,3-bisphosphate + Orthophosphate (R10950, EC 3.1.3.66). Catalysed by inositol polyphosphate-4-phosphatase: INPP4A (132771598), INPP4B (132776832).
* D-myo-Inositol 1,3-bisphosphate => Inositol 1-phosphate. D-myo-Inositol 1,3-bisphosphate + H2O <=> Inositol 1-phosphate + Orthophosphate (R03330, EC 3.1.3.64). Catalysed by myotubularin: MTM1 (132763116).
* 1D-myo-Inositol 1,3,4,5-tetrakisphosphate => 1D-myo-Inositol 1,3,4,5,6-pentakisphosphate. ATP + 1D-myo-Inositol 1,3,4,5-tetrakisphosphate <=> ADP + 1D-myo-Inositol 1,3,4,5,6-pentakisphosphate (R10953, EC 2.7.1.151). Catalysed by inositol-polyphosphate multikinase: IPMK.
* D-myo-Inositol 1,4,5-trisphosphate => 1D-myo-Inositol 1,4,5,6-tetrakisphosphate. ATP + D-myo-Inositol 1,4,5-trisphosphate <=> ADP + 1D-myo-Inositol 1,4,5,6-tetrakisphosphate (R05800, EC 2.7.1.151). Catalysed by inositol-polyphosphate multikinase: IPMK.
* 1D-myo-Inositol 1,4,5,6-tetrakisphosphate => 1D-myo-Inositol 1,3,4,5,6-pentakisphosphate. ATP + 1D-myo-Inositol 1,4,5,6-tetrakisphosphate <=> ADP + 1D-myo-Inositol 1,3,4,5,6-pentakisphosphate (R05801, EC 2.7.1.151). Catalysed by inositol-polyphosphate multikinase: IPMK.
* 1-Phosphatidyl-D-myo-inositol 4,5-bisphosphate => 1-Phosphatidyl-1D-myo-inositol 4-phosphate. 1-Phosphatidyl-D-myo-inositol 4,5-bisphosphate + H2O <=> 1-Phosphatidyl-1D-myo-inositol 4-phosphate + Orthophosphate (R04404, EC 3.1.3.36). Catalysed by inositol polyphosphate 5-phosphatase INPP5B/F: OCRL (132763018), INPP5B (132780351); inositol polyphosphate 5-phosphatase INPP5E: INPP5E (132763737); synaptojanin: SYNJ2 (132761085), SYNJ1 (132771892).
* 1-Phosphatidyl-1D-myo-inositol 4-phosphate => 1-Phosphatidyl-1D-myo-inositol 3,4-bisphosphate. ATP + 1-Phosphatidyl-1D-myo-inositol 4-phosphate <=> ADP + 1-Phosphatidyl-1D-myo-inositol 3,4-bisphosphate (R05795, EC 2.7.1.154). Catalysed by phosphatidylinositol-4-phosphate 3-kinase: PIK3C2A (132770645), PIK3C2B (132773641); phosphoinositide-3-kinase regulatory subunit alpha/beta/delta: PIK3R1 (132767034), PIK3R3 (132773868), PIK3R2 (132780959).
* 1-Phosphatidyl-1D-myo-inositol 3,4-bisphosphate => 1-Phosphatidyl-1D-myo-inositol 3-phosphate. D-myo-Inositol 3,4-bisphosphate + H2O <=> 1D-myo-Inositol 3-phosphate + Orthophosphate (R04372, EC 3.1.3.66). Catalysed by inositol polyphosphate-4-phosphatase: INPP4A, INPP4B.
* 1-Phosphatidyl-1D-myo-inositol 3-phosphate => 1-Phosphatidyl-D-myo-inositol. 1-Phosphatidyl-1D-myo-inositol 3-phosphate + H2O <=> 1-Phosphatidyl-D-myo-inositol + Orthophosphate (R03363, EC 3.1.3.64, 3.1.3.67). Catalysed by myotubularin: MTM1; phosphatidylinositol-3,4,5-trisphosphate 3-phosphatase and dual-specificity protein phosphatase PTEN: PTEN (132771126).
* 1-Phosphatidyl-D-myo-inositol => 1-Phosphatidyl-1D-myo-inositol 3-phosphate. ATP + 1-Phosphatidyl-D-myo-inositol <=> ADP + 1-Phosphatidyl-1D-myo-inositol 3-phosphate (R03362, EC 2.7.1.137, 2.7.1.154). Catalysed by phosphatidylinositol 3-kinase: PIK3C3 (132766840); phosphatidylinositol-4-phosphate 3-kinase: PIK3C2A, PIK3C2B; phosphoinositide-3-kinase regulatory subunit alpha/beta/delta: PIK3R1, PIK3R3, PIK3R2.
* 1-Phosphatidyl-1D-myo-inositol 3-phosphate => 1-Phosphatidyl-1D-myo-inositol 3,5-bisphosphate. ATP + 1-Phosphatidyl-1D-myo-inositol 3-phosphate <=> ADP + 1-Phosphatidyl-1D-myo-inositol 3,5-bisphosphate (R05802, EC 2.7.1.150). Catalysed by 1-phosphatidylinositol-3-phosphate 5-kinase: PIKFYVE (132778945).
* 1-Phosphatidyl-1D-myo-inositol 3,5-bisphosphate => 1-Phosphatidyl-1D-myo-inositol 5-phosphate. 1-Phosphatidyl-1D-myo-inositol 3,5-bisphosphate + H2O <=> 1-Phosphatidyl-1D-myo-inositol 5-phosphate + Orthophosphate (R10928, EC 3.1.3.95). Catalysed by myotubularin: MTM1; myotubularin-related protein 1/2: MTMR1 (132763117), MTMR2 (132772212); myotubularin-related protein 3/4: MTMR4 (132763421), MTMR3 (132781754); myotubularin-related protein 6/7/8: 132763085, MTMR6 (132770275), MTMR7 (132776676); myotubularin-related protein 14: MTMR14 (132769481).
* 1-Phosphatidyl-1D-myo-inositol 5-phosphate => 1-Phosphatidyl-D-myo-inositol 4,5-bisphosphate. ATP + 1-Phosphatidyl-1D-myo-inositol 5-phosphate <=> ADP + 1-Phosphatidyl-D-myo-inositol 4,5-bisphosphate (R05803, EC 2.7.1.149). Catalysed by 1-phosphatidylinositol-5-phosphate 4-kinase: PIP4K2C (132767718), PIP4K2B (132778362), PIP4K2A (132778909).
* 1-Phosphatidyl-D-myo-inositol 4,5-bisphosphate => Phosphatidylinositol-3,4,5-trisphosphate. ATP + 1-Phosphatidyl-D-myo-inositol 4,5-bisphosphate <=> ADP + Phosphatidylinositol-3,4,5-trisphosphate (R04545, EC 2.7.1.153). Catalysed by phosphatidylinositol-4,5-bisphosphate 3-kinase catalytic subunit alpha/beta/delta: PIK3CD (132764817), PIK3CA (132770492), PIK3CB (132770694), 132777499; phosphoinositide-3-kinase regulatory subunit alpha/beta/delta: PIK3R1, PIK3R3, PIK3R2.
* Phosphatidylinositol-3,4,5-trisphosphate => 1-Phosphatidyl-D-myo-inositol 4,5-bisphosphate. Phosphatidylinositol-3,4,5-trisphosphate + H2O <=> 1-Phosphatidyl-D-myo-inositol 4,5-bisphosphate + Orthophosphate (R04513, EC 3.1.3.67). Catalysed by phosphatidylinositol-3,4,5-trisphosphate 3-phosphatase and dual-specificity protein phosphatase PTEN: PTEN.
* 1-Phosphatidyl-D-myo-inositol 4,5-bisphosphate => 1-Phosphatidyl-1D-myo-inositol 5-phosphate. 1-Phosphatidyl-D-myo-inositol 4,5-bisphosphate + H2O <=> 1-Phosphatidyl-1D-myo-inositol 5-phosphate + Orthophosphate (R08981, EC 3.1.3.78). Catalysed by phosphatidylinositol-4,5-bisphosphate 4-phosphatase: PIP4P2 (132774975), PIP4P1 (132777717).
* Phosphatidylinositol-3,4,5-trisphosphate => 1-Phosphatidyl-1D-myo-inositol 3,4-bisphosphate. Phosphatidylinositol-3,4,5-trisphosphate + H2O <=> 1-Phosphatidyl-1D-myo-inositol 3,4-bisphosphate + Orthophosphate (R09827, EC 3.1.3.36, 3.1.3.86). Catalysed by inositol polyphosphate 5-phosphatase INPP5B/F: OCRL, INPP5B; phosphatidylinositol-3,4,5-trisphosphate 5-phosphatase 1: INPP5D (132770798); phosphatidylinositol-3,4,5-trisphosphate 5-phosphatase 2: INPPL1 (132770293); inositol polyphosphate 5-phosphatase INPP5E: INPP5E; synaptojanin: SYNJ2, SYNJ1.
* 1-Phosphatidyl-1D-myo-inositol 3,4-bisphosphate => 1-Phosphatidyl-1D-myo-inositol 4-phosphate. 1-Phosphatidyl-1D-myo-inositol 3,4-bisphosphate + H2O <=> 1-Phosphatidyl-1D-myo-inositol 4-phosphate + Orthophosphate (R06875, EC 3.1.3.64). Catalysed by myotubularin: MTM1.
* 1-Phosphatidyl-1D-myo-inositol 4-phosphate => 1,2-Diacyl-sn-glycerol + 1D-myo-Inositol 1,4-bisphosphate. 1-Phosphatidyl-1D-myo-inositol 4-phosphate + H2O <=> 1D-myo-Inositol 1,4-bisphosphate + 1,2-Diacyl-sn-glycerol (R10952, EC 3.1.4.11). Catalysed by phosphatidylinositol phospholipase C, gamma-1: PLCG1, 132775158; phosphatidylinositol phospholipase C, delta: PLCD4, PLCD3, PLCD1; phosphatidylinositol phospholipase C, beta: 132764411, PLCB2, PLCB1, PLCB4; phosphatidylinositol phospholipase C, gamma-2: PLCG2; phosphatidylinositol phospholipase C, epsilon: PLCE1; phosphatidylinositol phospholipase C, zeta: PLCZ1, 132775663.
* 1-Phosphatidyl-1D-myo-inositol 4-phosphate => 1-Phosphatidyl-D-myo-inositol. 1-Phosphatidyl-1D-myo-inositol 4-phosphate + H2O <=> 1-Phosphatidyl-D-myo-inositol + Orthophosphate (R11680, EC 3.1.3.-). Catalysed by phosphatidylinositol 4-phosphatase: SACM1L (132778611); phosphatidylinositol 4-phosphatase: INPP5F (132771007).
* 1-Phosphatidyl-D-myo-inositol => 1-Phosphatidyl-1D-myo-inositol 5-phosphate. ATP + 1-Phosphatidyl-D-myo-inositol <=> ADP + 1-Phosphatidyl-1D-myo-inositol 5-phosphate (R10951, EC 2.7.1.150). Catalysed by 1-phosphatidylinositol-3-phosphate 5-kinase: PIKFYVE.

## Other genes on the map
* CALM2 (132761503): calmodulin-2 [K02183]
* CALML4 (132762423): calmodulin-like protein 4 isoform X1 [K02183]
* CALM1 (132763375): calmodulin-1 [K02183]
* 132764302: calmodulin-1 [K02183]
* CALML6 (132764867): calmodulin-like protein 6 [K02183]
* PRKCA (132767769): protein kinase C alpha type [K02677; EC 2.7.11.13]
* ITPR1 (132769383): inositol 1,4,5-trisphosphate receptor type 1 [K04958]
* ITPR3 (132773708): inositol 1,4,5-trisphosphate receptor type 3 isoform X1 [K04960]
* 132775648: calmodulin-A-like [K02183]
* ITPR2 (132776516): inositol 1,4,5-trisphosphate receptor type 2 isoform X1 [K04959]
* PRKCG (132777885): protein kinase C gamma type [K19663; EC 2.7.11.13]
* BPNT2 (132779079): Golgi-resident adenosine 3',5'-bisphosphate 3'-phosphatase [K15759; EC 3.1.3.7]
* 132779757: calmodulin-like [K02183]
* CALM3 (132781835): calmodulin-3 [K02183]
* PRKCB (132781913): protein kinase C beta type isoform X1 [K19662; EC 2.7.11.13]

## Compounds on the reference map, across all species
Calcium cation; myo-Inositol; CDP-diacylglycerol; Phosphatidate; 1,2-Diacyl-sn-glycerol; Inositol 1-phosphate; 1-Phosphatidyl-D-myo-inositol; Phytic acid; 1D-myo-Inositol 1,4-bisphosphate; 1D-myo-Inositol 1,3,4-trisphosphate; D-myo-Inositol 1,4,5-trisphosphate; 1D-myo-Inositol 1,3,4,5-tetrakisphosphate; 1-Phosphatidyl-1D-myo-inositol 4-phosphate; 1D-myo-Inositol 1,3,4,5,6-pentakisphosphate; myo-Inositol 4-phosphate; 1D-myo-Inositol 3-phosphate; D-myo-Inositol 1,3-bisphosphate; D-myo-Inositol 3,4-bisphosphate; 1D-myo-Inositol 1,3,4,6-tetrakisphosphate; 1-Phosphatidyl-1D-myo-inositol 3-phosphate; 1-Phosphatidyl-D-myo-inositol 4,5-bisphosphate; Phosphatidylinositol-3,4,5-trisphosphate; 1-Diphosinositol pentakisphosphate; 5-PP-InsP5; 1-Phosphatidyl-1D-myo-inositol 3,4-bisphosphate; 1D-myo-Inositol 1,4,5,6-tetrakisphosphate; 1-Phosphatidyl-1D-myo-inositol 3,5-bisphosphate; 1-Phosphatidyl-1D-myo-inositol 5-phosphate; 1D-myo-Inositol 1,5-bis(diphosphate) 2,3,4,6-tetrakisphosphate

This pathway is Phosphatidylinositol signaling system - Anolis sagrei ordinatus (Brown anole).
KEGG pathway asao04070
Class: Environmental Information Processing > Signal transduction

## Related pathways
* Calcium signaling pathway; Endocytosis; Focal adhesion
